EMBL GEMs Bradyrhizobium erythrophlei MT12: Alanine and Aspartate Metabolism
Organism: Bradyrhizobium erythrophlei MT12
11 reactions and 14 genes.
The model file names no subsystems; reactions are grouped by the subsystem or pathway that their identifiers have in BiGG, VMH, KEGG or MetaCyc, so a group may be only a fragment of its pathway.

1. Alanine racemase, EC 5.1.1.1
   L-Alanine ⇌ D-Alanine  (cytosol)
   Genes: WP_092113415.1

2. D-Amino acid dehydrogenase, EC 1.4.99.1
   D-Alanine + FAD + H2O → FADH2 + Ammonium + Pyruvate  (cytosol)
   Genes: WP_092115204.1 or WP_092116385.1

3. L-alanine transaminase, EC 2.6.1.2
   2-Oxoglutarate + L-Alanine ⇌ L-Glutamate + Pyruvate  (cytosol)
   Genes: WP_092113857.1

4. Aspartate transaminase, EC 2.6.1.1
   2-Oxoglutarate + L-Aspartate ⇌ L-Glutamate + Oxaloacetate  (cytosol)
   Genes: WP_092112891.1 or WP_092113740.1 or WP_092117420.1

5. E L-alanine-alpha-keto acid aminotransferase, EC 2.6.1.12
   L-Alanine + Oxaloacetate ⇌ L-Aspartate + Pyruvate  (cytosol)
   Genes: WP_092121828.1

6. Asparagine synthase (glutamine-hydrolysing), EC 6.3.5.4
   L-Aspartate + ATP + L-Glutamine + H2O → AMP + L-Asparagine + L-Glutamate + H+ + Diphosphate  (cytosol)
   Genes: WP_092115540.1 or WP_092125496.1 or WP_092127112.1

7. L-asparaginase, EC 3.5.1.38
   L-Asparagine + H2O → L-Aspartate + Ammonium  (cytosol)
   Genes: WP_092123431.1

8. Asparagine synthetase, EC 6.3.1.1
   L-Aspartate + ATP + Ammonium → AMP + L-Asparagine + H+ + Diphosphate  (cytosol)
   Genes: WP_092123431.1

9. L-aspartate oxidase, EC 1.4.3.2
   L-Aspartate + H2O + O2 → Hydrogen peroxide + Ammonium + Oxaloacetate  (cytosol)
   Genes: WP_092114700.1

10. L-aspartase, EC 4.3.1.1
   L-Aspartate → Fumarate + Ammonium  (cytosol)
   Genes: WP_092119908.1

11. L-asparaginase, EC 3.5.1.38
   L-Asparagine + H2O → L-Aspartate + Ammonium  (periplasm)
   Genes: WP_092123431.1

Genes: WP_092113415.1, WP_092113857.1, WP_092123431.1, WP_092115540.1, WP_092125496.1, WP_092127112.1, WP_092114700.1, WP_092119908.1, WP_092112891.1, WP_092113740.1, WP_092117420.1, WP_092121828.1, WP_092115204.1, WP_092116385.1